Lysine degradation in Clostridium ljungdahlii (strain ATCC 55383 / DSM 13528 / PETC)
Subsystem of Path2Models BMID000000141971, a genome-scale metabolic model of Clostridium ljungdahlii (strain ATCC 55383 / DSM 13528 / PETC). It holds 4 reactions and 5 genes.
The model assigns no subsystems; reactions are grouped by the KEGG pathway of their KEGG reaction, so a group may be only a fragment of its pathway. Arrows are two-way because the pipeline did not curate directions.

- CoA + acetoacetyl-CoA(4-) ⇌ 2 acetyl-CoA(4-) in the intracellular. Acetyl-CoA:acetyl-CoA C-acetyltransferase (EC 2.3.1.16, 2.3.1.9), encoded by CLJU_c23630.
- 2-oxoglutarate + L-2-aminoadipate ⇌ 2-oxoadipate(2-) + L-glutamate in the intracellular. L-2-aminoadipate:2-oxoglutarate aminotransferase (EC 2.6.1.39), encoded by CLJU_c19590 or CLJU_c21270.
- H(+) + NADH(2-) + acetoacetyl-CoA(4-) ⇌ (S)-3-hydroxybutanoyl-CoA(4-) + NAD(+) in the intracellular. (S)-3-Hydroxybutanoyl-CoA:NAD+ oxidoreductase (EC 1.1.1.157, 1.1.1.211, 1.1.1.35), encoded by CLJU_c37300.
- H(+) + L-lysinium(1+) ⇌ CO(2) + cadaverine in the intracellular. L-lysine carboxy-lyase (cadaverine-forming) (EC 4.1.1.18), encoded by MetaCyc_GHMO_3421_MONOMER.

Genes: CLJU_c23630, CLJU_c19590, CLJU_c21270, CLJU_c37300, MetaCyc_GHMO_3421_MONOMER